Entner-Doudoroff pathway in Saccharopolyspora terrae

Class: Carbohydrate metabolism. Proteins placed by automatic annotation (unreviewed entries).

Member: phosphogluconate dehydratase (EC 4.2.1.12). Genes: edd (E1181_04395, A0A4R4W2P1)
  6-phospho-D-gluconate = 2-dehydro-3-deoxy-6-phospho-D-gluconate + H2O [RHEA:17277]
